A KEGG organism pathway
Organism: Corynebacterium macginleyi (Prokaryotes > Bacteria > Actinomycetota > Corynebacterium)
The steps and any description are KEGG's general ones. This genome's genes are matched to them by orthology.

Reactions
Dolichyl phosphate D-mannose + [Protein]-L-serine <=> Dolichyl phosphate + G13027 (R07620, EC 2.4.1.109). Catalysed by dolichyl-phosphate-mannose-protein mannosyltransferase: GWO64_008305.

The pathway described above: Other types of O-glycan biosynthesis - Corynebacterium macginleyi
KEGG pathway cmf00514
Class: Metabolism > Glycan biosynthesis and metabolism
